Glycerol degradation via glycerol kinase pathway in Paraphaeosphaeria sporulosa

Class: Polyol metabolism. Proteins placed by automatic annotation (unreviewed entries).

Other members. Genes: CC84DRAFT_1078014 (A0A177CYC1)
